A KEGG organism pathway
Organism: Bacterioplanes sanyensis (Prokaryotes > Bacteria > other Gammaproteobacteria > Bacterioplanes)
Genes are placed on KEGG's reference pathway by orthology. The organism may not use every step.

## Reactions
* L-Selenocysteine => L-Alanine + Hydrogen selenide. L-Selenocysteine + Reduced acceptor <=> Hydrogen selenide + L-Alanine + Acceptor (R03599, EC 4.4.1.16). Catalysed by cysteine desulfurase / selenocysteine lyase: CHH28_16585.
* Selenate => Adenylyl selenate. ATP + Selenate <=> Diphosphate + Adenylyl selenate (R04929, EC 2.7.7.4). Catalysed by sulfate adenylyltransferase subunit 1: CHH28_12280; sulfate adenylyltransferase subunit 2: CHH28_04280, CHH28_12285.
* Selenohomocysteine => L-Selenomethionine. Selenohomocysteine + 5-Methyltetrahydropteroyltri-L-glutamate <=> L-Selenomethionine + Tetrahydropteroyltri-L-glutamate (R09365, EC 2.1.1.13, 2.1.1.14). Catalysed by 5-methyltetrahydrofolate--homocysteine methyltransferase: CHH28_14105; 5-methyltetrahydropteroyltriglutamate--homocysteine methyltransferase: CHH28_08530.
* L-Selenomethionine => Selenomethionyl-tRNA(Met). ATP + L-Selenomethionine + tRNA(Met) <=> AMP + Diphosphate + Selenomethionyl-tRNA(Met) (R04773, EC 6.1.1.10). Catalysed by methionyl-tRNA synthetase: metG (CHH28_10405).
* Selenite => Hydrogen selenide. Hydrogen selenide + 3 NADP+ + 3 H2O <=> Selenite + 3 NADPH + 5 H+ (R03596, EC 1.8.1.9). Catalysed by thioredoxin reductase (NADPH): trxB (CHH28_10260).
* Methylselenic acid => Methaneselenol. 2 NADPH + 2 H+ + Methylselenic acid <=> 2 NADP+ + 2 H2O + Methaneselenol (R09372, EC 1.8.1.9). Catalysed by thioredoxin reductase (NADPH): trxB.

## Compounds on the reference map, across all species
Protein; L-Alanine; Hydrogen selenide; Dimethyl selenide; Selenophosphoric acid; L-Selenomethionine; Selenomethionyl-tRNA(Met); Selenite; Adenylyl selenate; L-Selenocysteine; Se-Methyl-L-selenocysteine; Se-Methylselenomethionine; gamma-Glutamyl-Se-methylselenocysteine; Selenate; Selenohomocysteine; L-Selenocystathionine; Methaneselenol; L-Seryl-tRNA(Sec); L-Selenocysteinyl-tRNA(Sec); O-Phosphoseryl-tRNA(Sec); Selenodiglutathione; Glutathioselenol; Trimethylselenonium; 1-Methylseleno-N-acetyl-D-galactosamine; Methylselenic acid; Methylselenopyruvate; Methylselenocysteine Se-oxide

Name of this pathway: Selenocompound metabolism - Bacterioplanes sanyensis
KEGG pathway bsan00450
Class: Metabolism > Metabolism of other amino acids
